Organism: Escherichia coli str. K-12 substr. MG1655
Category: Metabolite Pathway / Metabolic
Propagated by homology from SMP0002040

Proteins
Phosphotransferase; Uncharacterized protein

Genes in the diagram
kanR, yahA, tus, pilQ, ICJKHHIM_00115, ICJKHHIM_00069

Compounds and other labels in the diagram
2-Aminoacrylic acid; 3-Aminoacrylate; Ammonium; an unknown oxidized electron acceptor; an unknown reduced electron acceptor; Carbamic acid; Carbon dioxide; Flavin Mononucleotide; FMNH2; Hydrogen Ion; Hydroxypropionic acid; Malonic semialdehyde; NADP; NADPH; Oxygen; Peroxyaminoacrylate; Protein; Uracil; Water

Summary
Uracil is a pyrimidine nucleobase found in RNA, and can be used as a source of nitrogen for E. coli. There are at least three pathways through which uracil is degraded. This one begins with uracil, which originates from purine degradation. The putative monooxygenase enzyme rutA catalyzes the breakdown of uracil into peroxyaminoacrylate, using FMNH2 as a cofactor. Peroxyaminoacrylate is then broken down into both carbamic acid and 3-aminoacrylate following the addition of a water molecule by the putative isochorismatase family protein rutB. Carbamic acid can then spontaneously, with the addition of a hydrogen ion, split into an ammonium ion and a molecule of carbon dioxide. 3-aminoacrylate, on the other hand, is catalyzed by the UPF0076 protein rutC to form 2-aminoacrylic acid. This compound enters into a reaction catalyzed by protein rutD, which adds a water molecule and hydrogen ion and forms malonic semialdehyde with ammonium being a byproduct. Finally, the putative NADH dehydrogenase/NAD(P)H nitroreductase rutE complex converts malonic semialdehyde into hydroxypropionic acid, which is then used to form other necessary chemicals. The ammonium ions produced will be the important source of nitrogen for the bacteria.

Pathway: Uracil Degradation III (SMP0469027, PW488743)